# Thiamine metabolism - Cronobacter turicensis
KEGG pathway ctu00730
Organism: Cronobacter turicensis (Prokaryotes > Bacteria > Enterobacteria > Cronobacter)
Derived from the reference map by orthology, which does not show that the pathway is active here.
Class: Metabolism > Metabolism of cofactors and vitamins

Thiamine biosynthesis, prokaryotes, AIR (+ DXP/tyrosine) => TMP/TPP (module M00127, complete in this genome)
Step 1: Sulfur-carrier protein => Adenylyl-[sulfur-carrier protein]. Sulfur-carrier protein + ATP <=> Adenylyl-[sulfur-carrier protein] + Diphosphate (R07459, EC 2.7.7.73). Catalysed by sulfur carrier protein ThiS adenylyltransferase: thiF (CTU_03030).
Step 2: Adenylyl-[sulfur-carrier protein] => Thiocarboxy-[sulfur-carrier protein]. [Enzyme]-S-sulfanylcysteine + Adenylyl-[sulfur-carrier protein] + Reduced acceptor <=> AMP + Thiocarboxy-[sulfur-carrier protein] + [Enzyme]-cysteine + Acceptor (R07461, EC 2.8.1.4). Catalysed by tRNA uracil 4-sulfurtransferase: thiI (CTU_09990).
Step 3: New starting compound: L-Tyrosine => Iminoglycine. L-Tyrosine + S-Adenosyl-L-methionine + Reduced acceptor <=> Iminoglycine + 4-Cresol + 5'-Deoxyadenosine + L-Methionine + Acceptor (R10246, EC 4.1.99.19). Catalysed by 2-iminoacetate synthase: thiH (CTU_03000).
Step 4: 1-Deoxy-D-xylulose 5-phosphate + Iminoglycine + Thiocarboxy-[sulfur-carrier protein] => 2-[(2R,5Z)-2-Carboxy-4-methylthiazol-5(2H)-ylidene]ethyl phosphate. 1-Deoxy-D-xylulose 5-phosphate + Iminoglycine + Thiocarboxy-[sulfur-carrier protein] <=> 2-[(2R,5Z)-2-Carboxy-4-methylthiazol-5(2H)-ylidene]ethyl phosphate + Sulfur-carrier protein + 2 H2O (R10247, EC 2.8.1.10). Catalysed by thiazole synthase: thiG (CTU_03010).
Step 5: 2-[(2R,5Z)-2-Carboxy-4-methylthiazol-5(2H)-ylidene]ethyl phosphate => 2-(2-Carboxy-4-methylthiazol-5-yl)ethyl phosphate. Reaction R09977. No gene is listed for this step.
Step 6: New starting compound: Aminoimidazole ribotide => 4-Amino-2-methyl-5-(phosphooxymethyl)pyrimidine. Aminoimidazole ribotide + S-Adenosyl-L-methionine <=> 4-Amino-2-methyl-5-(phosphooxymethyl)pyrimidine + 5'-Deoxyadenosine + L-Methionine + Formate + CO (R03472, EC 4.1.99.17). Catalysed by phosphomethylpyrimidine synthase: thiC (CTU_03050).
Step 7: 4-Amino-2-methyl-5-(phosphooxymethyl)pyrimidine => 4-Amino-5-hydroxymethyl-2-methylpyrimidine diphosphate. ATP + 4-Amino-2-methyl-5-(phosphooxymethyl)pyrimidine <=> ADP + 4-Amino-5-hydroxymethyl-2-methylpyrimidine diphosphate (R04509, EC 2.7.4.7). Catalysed by hydroxymethylpyrimidine/phosphomethylpyrimidine kinase: thiD (CTU_27790).
Step 8: 4-Amino-5-hydroxymethyl-2-methylpyrimidine diphosphate + 2-(2-Carboxy-4-methylthiazol-5-yl)ethyl phosphate => Thiamin monophosphate. 4-Amino-5-hydroxymethyl-2-methylpyrimidine diphosphate + 2-(2-Carboxy-4-methylthiazol-5-yl)ethyl phosphate <=> Thiamin monophosphate + Diphosphate + CO2 (R10712, EC 2.5.1.3). Catalysed by thiamine-phosphate pyrophosphorylase: thiE (CTU_03040).
Step 9: Thiamin monophosphate => Thiamin diphosphate. ATP + Thiamin monophosphate <=> ADP + Thiamin diphosphate (R00617, EC 2.7.4.16). Catalysed by thiamine-monophosphate kinase: thiL (CTU_09940).

Thiamine salvage pathway, HMP/HET => TMP (module M00899, complete in this genome)
Step 1: 5-(2-Hydroxyethyl)-4-methylthiazole => 4-Methyl-5-(2-phosphooxyethyl)thiazole. ATP + 5-(2-Hydroxyethyl)-4-methylthiazole <=> ADP + 4-Methyl-5-(2-phosphooxyethyl)thiazole (R04448, EC 2.7.1.50). Catalysed by hydroxyethylthiazole kinase: thiM (CTU_27800).
Step 2: New starting compound: 4-Amino-5-hydroxymethyl-2-methylpyrimidine => 4-Amino-2-methyl-5-(phosphooxymethyl)pyrimidine. ATP + 4-Amino-5-hydroxymethyl-2-methylpyrimidine <=> ADP + 4-Amino-2-methyl-5-(phosphooxymethyl)pyrimidine (R03471, EC 2.7.1.49). Catalysed by hydroxymethylpyrimidine/phosphomethylpyrimidine kinase: thiD.
Step 3: 4-Amino-2-methyl-5-(phosphooxymethyl)pyrimidine => 4-Amino-5-hydroxymethyl-2-methylpyrimidine diphosphate. Reaction R04509 (thiD), as in step 7 of module M00127.
Step 4: 4-Amino-5-hydroxymethyl-2-methylpyrimidine diphosphate + 4-Methyl-5-(2-phosphooxyethyl)thiazole => Thiamin monophosphate. 4-Amino-5-hydroxymethyl-2-methylpyrimidine diphosphate + 4-Methyl-5-(2-phosphooxyethyl)thiazole <=> Diphosphate + Thiamin monophosphate (R03223, EC 2.5.1.3). Catalysed by thiamine-phosphate pyrophosphorylase: thiE.

Further reactions
* Thiamin monophosphate => Thiamine. Thiamin monophosphate + H2O <=> Thiamine + Orthophosphate (R02135, EC 3.1.3.100). Catalysed by ribosome biogenesis GTPase / thiamine phosphate phosphatase: rsgA (CTU_36970).
* Thiamin diphosphate => Thiamin monophosphate. Thiamin diphosphate + H2O <=> Thiamin monophosphate + Orthophosphate (R00615, EC 3.6.1.-). Catalysed by ribosome biogenesis GTPase / thiamine phosphate phosphatase: rsgA.
* Thiamin diphosphate => Thiamin triphosphate. Thiamin diphosphate + ADP <=> Thiamin triphosphate + AMP (R11319, EC 2.7.4.3). Catalysed by adenylate kinase: adk (CTU_10810).
* Thiamine => Thiamin monophosphate. ATP + Thiamine <=> ADP + Thiamin monophosphate (R02134, EC 2.7.1.89). Catalysed by thiamine kinase: thiK (CTU_16850).
* D-Glyceraldehyde 3-phosphate + Pyruvate => 1-Deoxy-D-xylulose 5-phosphate. Pyruvate + D-Glyceraldehyde 3-phosphate <=> 1-Deoxy-D-xylulose 5-phosphate + CO2 (R05636, EC 2.2.1.7). Catalysed by 1-deoxy-D-xylulose-5-phosphate synthase: dxs (CTU_09960).
* [Enzyme]-cysteine + L-Cysteine => [Enzyme]-S-sulfanylcysteine. [Enzyme]-cysteine + L-Cysteine <=> [Enzyme]-S-sulfanylcysteine + L-Alanine (R07460, EC 2.8.1.7). Catalysed by cysteine desulfurase: iscS (CTU_31300).

Modules complete in this genome
* Thiamine biosynthesis, prokaryotes, AIR (+ DXP/tyrosine) => TMP/TPP (M00127)
* Thiamine salvage pathway, HMP/HET => TMP (M00899)
